One subsystem of EMBL GEMs Vibrio mangrovi CECT 7927, a genome-scale metabolic model of Vibrio mangrovi CECT 7927: 12 reactions and 20 genes.
The model file names no subsystems; reactions are grouped by the subsystem or pathway that their identifiers have in BiGG, VMH, KEGG or MetaCyc, so a group may be only a fragment of its pathway.

1. D-serine dehydrogenase
   NADP+ + D-Serine <-> 2-Aminomalonate semialdehyde + H+ + NADPH  (cytosol)
   Genes: WP_087479298.1

2. L-serine dehydrogenase, EC 1.1.1.276
   NADP+ + L-Serine <-> 2-Aminomalonate semialdehyde + H+ + NADPH  (cytosol)
   Genes: WP_087479298.1

3. Glycerate kinase, EC 2.7.1.31
   ATP + (R)-Glycerate -> D-Glycerate 2-phosphate + ADP + H+  (cytosol)
   Genes: WP_087482146.1

4. Phosphoglycerate dehydrogenase, EC 1.1.1.95
   3-Phospho-D-glycerate + NAD+ -> 3-Phosphohydroxypyruvate + H+ + NADH  (cytosol)
   Genes: WP_087480164.1 or WP_087481224.1

5. Phosphoserine transaminase, EC 2.6.1.52
   3-Phosphohydroxypyruvate + L-Glutamate -> 2-Oxoglutarate + O-Phospho-L-serine  (cytosol)
   Genes: WP_087479468.1

6. Phosphoserine phosphatase (L-serine), EC 3.1.3.3
   H2O + O-Phospho-L-serine -> Phosphate + L-Serine  (cytosol)
   Genes: WP_087479359.1 or WP_087480340.1

7. Glycine hydroxymethyltransferase, reversible, EC 2.1.2.1
   L-Serine + 5,6,7,8-Tetrahydrofolate <-> Glycine + H2O + 5,10-Methylenetetrahydrofolate  (cytosol)
   Genes: WP_087479123.1 or WP_087479705.1 or WP_087479811.1

8. Glycine C-acetyltransferase, EC 2.3.1.37
   Acetyl-CoA + Glycine <-> L-2-Amino-3-oxobutanoate + CoA  (cytosol)
   Genes: WP_087479232.1 or WP_087481098.1 or WP_087483048.1

9. L-serine deaminase, EC 4.3.1.19
   L-Serine -> Ammonium + Pyruvate  (cytosol)
   Genes: WP_087479128.1 or WP_087479142.1 or WP_087480976.1 or WP_087482765.1

10. Phospho-L-serine phosphatase (periplasmic), EC 3.1.3.3
   H2O + O-Phospho-L-serine -> Phosphate + L-Serine  (periplasm)
   Genes: WP_087480072.1

11. D-serine deaminase, EC 4.3.1.18
   D-Serine -> Ammonium + Pyruvate  (cytosol)
   Genes: WP_087480584.1

12. L-threonine dehydrogenase, EC 1.1.1.103
   NAD+ + L-Threonine -> L-2-Amino-3-oxobutanoate + H+ + NADH  (cytosol)
   Genes: WP_087483049.1

Subsystem: Glycine and Serine Metabolism